A KEGG organism pathway
Organism: Campylobacter fetus subsp. venerealis 84-112 (Prokaryotes > Bacteria > Campylobacterota > Campylobacter)
Derived from the reference map by orthology, which does not show that the pathway is active here.

## Genes
CSG_12570: Transcription-repair coupling factor [K03723; EC 5.6.2.4]
CSG_4240: Excinuclease ABC subunit A [K03701]
CSG_11190: Excinuclease ABC subunit B [K03702]
CSG_14130: Excinuclease ABC subunit C [K03703]
CSG_10310: ATP-dependent DNA helicase UvrD/PcrA/Rep, epsilon proteobacterial type 1 [K03657; EC 5.6.2.4]
CSG_12780: ATP-dependent DNA helicase UvrD/PcrA/Rep, epsilon proteobacterial type 2 [K03657; EC 5.6.2.4]
CSG_8830: DNA ligase [K01972; EC 6.5.1.2]

This pathway is Nucleotide excision repair - Campylobacter fetus subsp. venerealis 84-112.
KEGG pathway cfz03420
Class: Genetic Information Processing > Replication and repair

Nucleotide excision repair (NER) is a mechanism to recognize and repair bulky DNA damage caused by compounds, environmental carcinogens, and exposure to UV-light. In humans hereditary defects in the NER pathway are linked to at least three diseases: xeroderma pigmentosum (XP), Cockayne syndrome (CS), and trichothiodystrophy (TTD). The repair of damaged DNA involves at least 30 polypeptides within two different sub-pathways of NER known as transcription-coupled repair (TCR-NER) and global genome repair (GGR-NER). TCR refers to the expedited repair of lesions located in the actively transcribed strand of genes by RNA polymerase II (RNAP II). In GGR-NER the first step of damage recognition involves XPC-hHR23B complex together with XPE complex (in prokaryotes, uvrAB complex). The following steps of GGR-NER and TCR-NER are similar.
